Polyketide sugar unit biosynthesis - Mannheimia sp. USDA-ARS-USMARC-1261
KEGG pathway mvr00523
Organism: Mannheimia sp. USDA-ARS-USMARC-1261 (Prokaryotes > Bacteria > other Gammaproteobacteria > Mannheimia)
Projected from a reference pathway through KEGG orthologs, so not all of it need apply to this organism.
Class: Metabolism > Metabolism of terpenoids and polyketides

[dTDP-L-Rha biosynthesis, Glc-1P => dTDP-L-Rha (module M00793, partly present)]
(1) D-Glucose 1-phosphate => dTDP-glucose. dTTP + D-Glucose 1-phosphate <=> Diphosphate + dTDP-glucose (R02328, EC 2.7.7.24). Catalysed by glucose-1-phosphate thymidylyltransferase: X781_20020.
(2) dTDP-glucose => dTDP-4-oxo-6-deoxy-D-glucose. dTDP-glucose <=> dTDP-4-oxo-6-deoxy-D-glucose + H2O (R06513, EC 4.2.1.46). Catalysed by dTDP-glucose 4,6-dehydratase: X781_20030.
(3) dTDP-4-oxo-6-deoxy-D-glucose => dTDP-4-dehydro-beta-L-rhamnose. Reaction R06514. No gene is listed for this step.
(4) dTDP-4-dehydro-beta-L-rhamnose => dTDP-L-rhamnose. Reaction R02777. No gene is listed for this step.
